L-phenylalanine biosynthesis in Natribacillus halophilus

Class: Amino-acid biosynthesis. Proteins placed by automatic annotation (unreviewed entries).

Sub-pathway: phenylpyruvate from prephenate
Step 1 of 1: prephenate dehydratase (EC 4.2.1.51). Genes: pheA (SAMN04488123_10787, A0A1G8NYA0)
  prephenate + H(+) = 3-phenylpyruvate + CO2 + H2O [RHEA:21648]
